# Phytohormone action > signalling peptides > NCRP (non-cysteine-rich-peptide) category > PIP/PIPL-peptide activity > PIP/PIPL-precursor polypeptide

Organism: Carica papaya
Source: MapMan bin assignment (PLAZA 5.0)

Genes assigned to this bin (6):
- Cpa.g.sc6.93
- Cpa.g.sc77.29
- Cpa.g.sc106.96
- Cpa.g.sc77.31
- Cpa.g.sc21.139
- Cpa.g.sc106.103

Identifier: 11.10.1.1.1
Parent bin: Phytohormone action > signalling peptides > NCRP (non-cysteine-rich-peptide) category > PIP/PIPL-peptide activity
